Organism: Miscanthus sinensis
Source: MapMan bin assignment (PLAZA 5.0)

Genes assigned to this bin (7):
Misin04G028400, MisinT133900, Misin07G483200, Misin03G018900, MisinT134200, Misin04G079400, MisinT134000

MapMan bin: DNA damage response > homologous recombination repair (HR) > Smc5-Smc6 complex > NSE1-NSE3-NSE4 subcomplex > component NSE3
Identifier: 14.3.6.2.3
Parent bin: DNA damage response > homologous recombination repair (HR) > Smc5-Smc6 complex > NSE1-NSE3-NSE4 subcomplex
